Organism: Hordeum vulgare
Source: MapMan bin assignment (PLAZA 5.0)

Genes assigned to this bin (2):
- Horvu_MOREX_6H01G566200
- Horvu_MOREX_4H01G319500

MapMan bin: Chromatin organisation > DNA methylation > RNA-independent DNA methylation > DNA chromomethylase (CMT)
Identifier: 12.5.2.4
Parent bin: Chromatin organisation > DNA methylation > RNA-independent DNA methylation
